Organism: Prasinoderma coloniale
Source: MapMan bin assignment (PLAZA 5.0)

Genes assigned to this bin (1):
- PRCOL_00004565

MapMan bin: Photosynthesis > photophosphorylation > photosystem I > PS-I complex > component PsaN
Identifier: 1.1.4.2.14
Parent bin: Photosynthesis > photophosphorylation > photosystem I > PS-I complex
